Glycosaminoglycan biosynthesis - keratan sulfate - Zonotrichia albicollis (white-throated sparrow)
KEGG pathway zab00533
Organism: Zonotrichia albicollis (white-throated sparrow) (Eukaryotes > Animals > Birds > Passeriformes)
Projected from a reference pathway through KEGG orthologs, so not all of it need apply to this organism.
Class: Metabolism > Glycan biosynthesis and metabolism

Keratan sulfate (KS) is a glycosaminoglycan with the basic disaccharide unit of N-acetyllactosamine, Gal(b1-4)GlcNAc(b1-3), with sulfate esters at C-6 of GlcNAc and Gal residues. There are two types of KS distinguished by the protein linkage: type I for N-linked via the N-glycan core structure and type II for O-linked via the O-glycan core 2 structure.

## Genes
  FUT8 (102074755): alpha-(1,6)-fucosyltransferase isoform X1 [K00717; EC 2.4.1.68]
  B4GALT1 (102064480): beta-1,4-galactosyltransferase 1 [K07966; EC 2.4.1.22, 2.4.1.90, 2.4.1.38, 2.4.1.-]
  B4GALT2 (102061597): beta-1,4-galactosyltransferase 2 [K07967; EC 2.4.1.22, 2.4.1.90, 2.4.1.38, 2.4.1.-]
  B4GALT3 (102070771): beta-1,4-galactosyltransferase 3 [K07968; EC 2.4.1.90, 2.4.1.38, 2.4.1.-]
  B3GNT2 (102073714): N-acetyllactosaminide beta-1,3-N-acetylglucosaminyltransferase 2 [K00741; EC 2.4.1.149]
  102066922: carbohydrate sulfotransferase 5 [K09671; EC 2.8.2.-]
  B4GALT4 (102070358): beta-1,4-galactosyltransferase 4 [K07969; EC 2.4.1.90, 2.4.1.275, 2.4.1.-]
  B3GNT7 (102069936): UDP-GlcNAc:betaGal beta-1,3-N-acetylglucosaminyltransferase 7 [K09664; EC 2.4.1.-]
  CHST1 (102063054): carbohydrate sulfotransferase 1 [K01022; EC 2.8.2.21]
  ST3GAL3 (102060855): CMP-N-acetylneuraminate-beta-1,4-galactoside alpha-2,3-sialyltransferase isoform X1 [K00781; EC 2.4.3.6]
  102068353: carbohydrate sulfotransferase 4 [K04746; EC 2.8.2.-]
  ST3GAL1 (102063168): CMP-N-acetylneuraminate-beta-galactosamide- alpha-2,3-sialyltransferase 1 [K00780; EC 2.4.3.2, 2.4.3.4]
  ST3GAL2 (102071663): CMP-N-acetylneuraminate-beta-galactosamide- alpha-2,3-sialyltransferase 2 [K03368; EC 2.4.3.2, 2.4.3.4]
